# Protein modification > lipidation > Cys-linked S-acylation

Organism: Vanilla planifolia
Source: MapMan bin assignment (PLAZA 5.0)

Protein modification > lipidation > Cys-linked S-acylation > protein S-acyltransferase (2):
HPP92_003861, HPP92_023611

Identifier: 18.3.3
Parent bin: Protein modification > lipidation
Child terms with annotated genes: Protein modification > lipidation > Cys-linked S-acylation > protein S-acyltransferase (2)
